# Terpenoid backbone biosynthesis - Mucilaginibacter rubeus
KEGG pathway mrub00900
Organism: Mucilaginibacter rubeus (Prokaryotes > Bacteria > Bacteroidota > Mucilaginibacter)
Derived from the reference map by orthology, which does not show that the pathway is active here.
Class: Metabolism > Metabolism of terpenoids and polyketides

Terpenoids, also known as isoprenoids, are a large class of natural products consisting of isoprene (C5) units. There are two biosynthetic pathways, the mevalonate pathway and the non-mevalonate pathway or the MEP/DOXP pathway, for the terpenoid building blocks: isopentenyl diphosphate (IPP) and dimethylallyl diphosphate (DMAPP). The action of prenyltransferases then generates higher-order building blocks: geranyl diphosphate (GPP), farsenyl diphosphate (FPP), and geranylgeranyl diphosphate (GGPP), which are the precursors of monoterpenoids (C10), sesquiterpenoids (C15), and diterpenoids (C20), respectively. Condensation of these building blocks gives rise to the precursors of sterols (C30) and carotenoids (C40). The MEP/DOXP pathway is absent in higher animals and fungi, but in green plants the MEP/DOXP and mevalonate pathways co-exist in separate cellular compartments. The MEP/DOXP pathway, operating in the plastids, is responsible for the formation of essential oil monoterpenes and linalyl acetate, some sesquiterpenes, diterpenes, and carotenoids and phytol. The mevalonate pathway, operating in the cytosol, gives rise to triterpenes, sterols, and most sesquiterpenes.

## C5 isoprenoid biosynthesis, non-mevalonate pathway (module M00096, complete in this genome)
(1) D-Glyceraldehyde 3-phosphate + Pyruvate <=> 1-Deoxy-D-xylulose 5-phosphate. Pyruvate + D-Glyceraldehyde 3-phosphate <=> 1-Deoxy-D-xylulose 5-phosphate + CO2 (R05636, EC 2.2.1.7). Catalysed by 1-deoxy-D-xylulose-5-phosphate synthase: DEO27_020355.
(2) 1-Deoxy-D-xylulose 5-phosphate => 2-C-Methyl-D-erythritol 4-phosphate. 2-C-Methyl-D-erythritol 4-phosphate + NADP+ <=> 1-Deoxy-D-xylulose 5-phosphate + NADPH + H+ (R05688, EC 1.1.1.267). Catalysed by 1-deoxy-D-xylulose-5-phosphate reductoisomerase: DEO27_009415.
(3) 2-C-Methyl-D-erythritol 4-phosphate => 4-(Cytidine 5'-diphospho)-2-C-methyl-D-erythritol. 2-C-Methyl-D-erythritol 4-phosphate + CTP <=> 4-(Cytidine 5'-diphospho)-2-C-methyl-D-erythritol + Diphosphate (R05633, EC 2.7.7.60). Catalysed by 2-C-methyl-D-erythritol 4-phosphate cytidylyltransferase: DEO27_005500.
(4) 4-(Cytidine 5'-diphospho)-2-C-methyl-D-erythritol => 2-Phospho-4-(cytidine 5'-diphospho)-2-C-methyl-D-erythritol. 4-(Cytidine 5'-diphospho)-2-C-methyl-D-erythritol + ATP <=> 2-Phospho-4-(cytidine 5'-diphospho)-2-C-methyl-D-erythritol + ADP (R05634, EC 2.7.1.148). Catalysed by 4-diphosphocytidyl-2-C-methyl-D-erythritol kinase: DEO27_005240.
(5) 2-Phospho-4-(cytidine 5'-diphospho)-2-C-methyl-D-erythritol => 2-C-Methyl-D-erythritol 2,4-cyclodiphosphate. 2-Phospho-4-(cytidine 5'-diphospho)-2-C-methyl-D-erythritol <=> 2-C-Methyl-D-erythritol 2,4-cyclodiphosphate + CMP (R05637, EC 4.6.1.12). Catalysed by 2-C-methyl-D-erythritol 2,4-cyclodiphosphate synthase: DEO27_001670.
(6) 2-C-Methyl-D-erythritol 2,4-cyclodiphosphate => 1-Hydroxy-2-methyl-2-butenyl 4-diphosphate. 2-C-Methyl-D-erythritol 2,4-cyclodiphosphate + 2 Reduced ferredoxin <=> 1-Hydroxy-2-methyl-2-butenyl 4-diphosphate + H2O + 2 Oxidized ferredoxin (R08689, EC 1.17.7.1). Catalysed by (E)-4-hydroxy-3-methylbut-2-enyl-diphosphate synthase: ispG (DEO27_019510). Alternatively: 1-Hydroxy-2-methyl-2-butenyl 4-diphosphate + H2O + Oxidized flavodoxin <=> 2-C-Methyl-D-erythritol 2,4-cyclodiphosphate + Reduced flavodoxin (R10859, EC 1.17.7.3). Catalysed by (E)-4-hydroxy-3-methylbut-2-enyl-diphosphate synthase: ispG.
(7) 1-Hydroxy-2-methyl-2-butenyl 4-diphosphate => Isopentenyl diphosphate. 1-Hydroxy-2-methyl-2-butenyl 4-diphosphate + 2 Reduced ferredoxin + 2 H+ <=> Isopentenyl diphosphate + 2 Oxidized ferredoxin + H2O (R05884, EC 1.17.7.4). Catalysed by 4-hydroxy-3-methylbut-2-en-1-yl diphosphate reductase: DEO27_031190.
(8) Isopentenyl diphosphate <=> Dimethylallyl diphosphate (R01123, EC 5.3.3.2). Catalysed by isopentenyl-diphosphate Delta-isomerase: DEO27_002415, DEO27_021530.

## C10-C20 isoprenoid biosynthesis, bacteria (module M00364, complete in this genome)
(1) Dimethylallyl diphosphate + Isopentenyl diphosphate => Geranyl diphosphate. Dimethylallyl diphosphate + Isopentenyl diphosphate <=> Diphosphate + Geranyl diphosphate (R01658, EC 2.5.1.1). Catalysed by geranylgeranyl diphosphate synthase, type II: DEO27_007650.
(2) Geranyl diphosphate + Isopentenyl diphosphate => trans,trans-Farnesyl diphosphate. Geranyl diphosphate + Isopentenyl diphosphate <=> Diphosphate + trans,trans-Farnesyl diphosphate (R02003, EC 2.5.1.10). Catalysed by geranylgeranyl diphosphate synthase, type II: DEO27_007650.
(3) trans,trans-Farnesyl diphosphate + Isopentenyl diphosphate => Geranylgeranyl diphosphate. trans,trans-Farnesyl diphosphate + Isopentenyl diphosphate <=> Diphosphate + Geranylgeranyl diphosphate (R02061, EC 2.5.1.29). Catalysed by geranylgeranyl diphosphate synthase, type II: DEO27_007650.

## Further reactions
- Acetyl-CoA <=> Acetoacetyl-CoA. 2 Acetyl-CoA <=> CoA + Acetoacetyl-CoA (R00238, EC 2.3.1.9). Catalysed by acetyl-CoA C-acetyltransferase: DEO27_013690.
- trans-Anhydromevalonate 5-phosphate => Isopentenyl phosphate. trans-Anhydromevalonate 5-phosphate <=> Isopentenyl phosphate + CO2 (R12895, EC 4.1.1.126). Catalysed by flavin prenyltransferase: DEO27_010290.
- 1-Hydroxy-2-methyl-2-butenyl 4-diphosphate => Dimethylallyl diphosphate. Dimethylallyl diphosphate + 2 Oxidized ferredoxin + H2O <=> 1-Hydroxy-2-methyl-2-butenyl 4-diphosphate + 2 Reduced ferredoxin + 2 H+ (R08210, EC 1.17.7.4). Catalysed by 4-hydroxy-3-methylbut-2-en-1-yl diphosphate reductase: DEO27_031190.
- trans,trans-Farnesyl diphosphate => di-trans,poly-cis-Undecaprenyl diphosphate. trans,trans-Farnesyl diphosphate + 8 Isopentenyl diphosphate <=> di-trans,poly-cis-Undecaprenyl diphosphate + 8 Diphosphate (R06447, EC 2.5.1.31). Catalysed by undecaprenyl diphosphate synthase: DEO27_018415.
- trans,trans-Farnesyl diphosphate => all-trans-Octaprenyl diphosphate. trans,trans-Farnesyl diphosphate + 5 Isopentenyl diphosphate <=> all-trans-Octaprenyl diphosphate + 5 Diphosphate (R09248, EC 2.5.1.90). Catalysed by octaprenyl-diphosphate synthase: DEO27_020720.
- (2E,6E)-Farnesol <=> 2-trans,6-trans-Farnesal. (2E,6E)-Farnesol + NAD+ <=> 2-trans,6-trans-Farnesal + NADH + H+ (R10412, EC 1.1.1.354). Catalysed by NAD+-dependent farnesol dehydrogenase: DEO27_027385.

## Modules complete in this genome
- C10-C20 isoprenoid biosynthesis, bacteria (M00364)
- C5 isoprenoid biosynthesis, non-mevalonate pathway (M00096)
